A KEGG organism pathway
Organism: Ceratitis capitata (Mediterranean fruit fly) (Eukaryotes > Animals > Insects > Diptera)
Genes are placed on KEGG's reference pathway by orthology. The organism may not use every step.
Only part of this genome's gene assignments is listed here.

Reaction sequence 1
(1) L-Tyrosine <=> 3-(4-Hydroxyphenyl)pyruvate. L-Tyrosine + 2-Oxoglutarate <=> 3-(4-Hydroxyphenyl)pyruvate + L-Glutamate (R00734, EC 2.6.1.1, 2.6.1.5). Catalysed by tyrosine aminotransferase: Tat (101454692); aspartate aminotransferase, cytoplasmic: Got1 (101450436); aspartate aminotransferase, mitochondrial: 101458686, 101459096.
(2) 3-(4-Hydroxyphenyl)pyruvate => Homogentisate. 3-(4-Hydroxyphenyl)pyruvate + Oxygen <=> Homogentisate + CO2 (R02521, EC 1.13.11.27). Catalysed by 4-hydroxyphenylpyruvate dioxygenase: 101450473.
(3) Homogentisate => 4-Maleylacetoacetate. Homogentisate + Oxygen <=> 4-Maleylacetoacetate (R02519, EC 1.13.11.5). Catalysed by homogentisate 1,2-dioxygenase: hgo (101451971).
(4) 4-Maleylacetoacetate <=> 4-Fumarylacetoacetate (R03181, EC 5.2.1.2). Catalysed by maleylacetoacetate isomerase: 101460728, 101460906.
(5) 4-Fumarylacetoacetate => Acetoacetate + Fumarate. Acetoacetate + Fumarate <=> 4-Fumarylacetoacetate + H2O (R01364, EC 3.7.1.2). Catalysed by fumarylacetoacetase: Faa (101460671).

Reaction sequence 2 (genes listed for only part of it)
(1) L-Tyrosine => 3,4-Dihydroxy-L-phenylalanine. L-Tyrosine + Oxygen <=> 3,4-Dihydroxy-L-phenylalanine + H2O (R00731, EC 1.14.18.1). Catalysed by tyrosinase: 101448291, 101460986, 101461937. Alternatively: Tetrahydrobiopterin + L-Tyrosine + Oxygen <=> 3,4-Dihydroxy-L-phenylalanine + Dihydrobiopterin + H2O (R01815, EC 1.14.16.2). Catalysed by tyrosine 3-monooxygenase: ple (101450123).
(2) 3,4-Dihydroxy-L-phenylalanine => Dopamine. 3,4-Dihydroxy-L-phenylalanine <=> Dopamine + CO2 (R02080, EC 4.1.1.28). Catalysed by aromatic-L-amino-acid/L-tryptophan decarboxylase: 101458735.
(3) Dopamine => L-Noradrenaline. Dopamine + 2 Ascorbate + Oxygen <=> L-Noradrenaline + 2 Monodehydroascorbate + H2O (R02535, EC 1.14.17.1). Catalysed by dopamine beta-monooxygenase: Tbh (101458576).
(4) L-Noradrenaline => L-Adrenaline. Reaction R02533.

Further reactions
  3,4-Dihydroxy-L-phenylalanine => 3,4-Dihydroxyphenylacetaldehyde. 3,4-Dihydroxy-L-phenylalanine + Oxygen + H2O <=> 3,4-Dihydroxyphenylacetaldehyde + CO2 + Ammonia + Hydrogen peroxide (R11916, EC 4.1.1.107). Catalysed by 3,4-dihydroxyphenylacetaldehyde synthase: amd (101454786), 101462480.
  3,4-Dihydroxyphenylacetaldehyde => 3,4-Dihydroxyphenylacetate. 3,4-Dihydroxyphenylacetaldehyde + NAD+ + H2O <=> 3,4-Dihydroxyphenylacetate + NADH + H+ (R03300, EC 1.2.1.5). Catalysed by aldehyde dehydrogenase (NAD(P)+): Aldh-III (101457430).
  3,4-Dihydroxyphenylacetaldehyde => 3,4-Dihydroxyphenylacetate. 3,4-Dihydroxyphenylacetaldehyde + NADP+ + H2O <=> 3,4-Dihydroxyphenylacetate + NADPH + H+ (R03302, EC 1.2.1.5). Catalysed by aldehyde dehydrogenase (NAD(P)+): Aldh-III.
  L-Dopachrome <=> 5,6-Dihydroxyindole-2-carboxylate (R03673, EC 5.3.3.12). Catalysed by dopachrome tautomerase: 101458997.
  5,6-Dihydroxyindole => Indole-5,6-quinone. 2 5,6-Dihydroxyindole + Oxygen <=> 2 Indole-5,6-quinone + 2 H2O (R04884, EC 1.14.18.1). Catalysed by tyrosinase: 101448291, 101460986, 101461937.
  L-Tyrosine => Tyramine. L-Tyrosine <=> Tyramine + CO2 (R00736, EC 4.1.1.28). Catalysed by aromatic-L-amino-acid/L-tryptophan decarboxylase: 101458735.
  Tyramine => 4-Hydroxyphenylacetaldehyde. Tyramine + H2O + Oxygen <=> 4-Hydroxyphenylacetaldehyde + Ammonia + Hydrogen peroxide (R02382, EC 1.4.3.4). Catalysed by monoamine oxidase: shps (101449371).
  4-Hydroxyphenylacetaldehyde <=> 4-Hydroxyphenylacetate. 4-Hydroxyphenylacetaldehyde + NAD+ + H2O <=> 4-Hydroxyphenylacetate + NADH + H+ (R02695, EC 1.2.1.5). Catalysed by aldehyde dehydrogenase (NAD(P)+): Aldh-III.
  3-Fumarylpyruvate => Pyruvate + Fumarate. 3-Fumarylpyruvate + H2O <=> Fumarate + Pyruvate (R01085, EC 3.7.1.5). Catalysed by acylpyruvate hydrolase: 101455259.
  4-Hydroxyphenylacetaldehyde <=> 4-Hydroxyphenylacetate. 4-Hydroxyphenylacetaldehyde + NADP+ + H2O <=> 4-Hydroxyphenylacetate + NADPH + H+ (R02697, EC 1.2.1.5). Catalysed by aldehyde dehydrogenase (NAD(P)+): Aldh-III.
  L-Tyrosine => Dopaquinone. 3,4-Dihydroxy-L-phenylalanine + L-Tyrosine + Oxygen <=> Dopaquinone + 3,4-Dihydroxy-L-phenylalanine + H2O (R02078, EC 1.14.18.1). Catalysed by tyrosinase: 101448291, 101460986, 101461937.
  Dopamine => 3,4-Dihydroxyphenylacetaldehyde. Dopamine + H2O + Oxygen <=> 3,4-Dihydroxyphenylacetaldehyde + Ammonia + Hydrogen peroxide (R04300, EC 1.4.3.4). Catalysed by monoamine oxidase: shps.
  3-Methoxytyramine => 3-Methoxy-4-hydroxyphenylacetaldehyde. 3-Methoxytyramine + H2O + Oxygen <=> 3-Methoxy-4-hydroxyphenylacetaldehyde + Hydrogen peroxide + Ammonia (R04890, EC 1.4.3.4). Catalysed by monoamine oxidase: shps.
  3-Methoxy-4-hydroxyphenylacetaldehyde => Homovanillate. 3-Methoxy-4-hydroxyphenylacetaldehyde + NAD+ + H2O <=> Homovanillate + NADH + H+ (R04888, EC 1.2.1.5). Catalysed by aldehyde dehydrogenase (NAD(P)+): Aldh-III.
  3-Methoxy-4-hydroxyphenylacetaldehyde => Homovanillate. 3-Methoxy-4-hydroxyphenylacetaldehyde + NADP+ + H2O <=> Homovanillate + NADPH + H+ (R04889, EC 1.2.1.5). Catalysed by aldehyde dehydrogenase (NAD(P)+): Aldh-III.
  L-Noradrenaline => 3,4-Dihydroxymandelaldehyde. L-Noradrenaline + H2O + Oxygen <=> 3,4-Dihydroxymandelaldehyde + Ammonia + Hydrogen peroxide (R02532, EC 1.4.3.4). Catalysed by monoamine oxidase: shps.
  3,4-Dihydroxymandelaldehyde <=> 3,4-Dihydroxymandelate. 3,4-Dihydroxymandelaldehyde + NAD+ + H2O <=> 3,4-Dihydroxymandelate + NADH + H+ (R04882, EC 1.2.1.5). Catalysed by aldehyde dehydrogenase (NAD(P)+): Aldh-III.
  3,4-Dihydroxymandelaldehyde <=> 3,4-Dihydroxymandelate. 3,4-Dihydroxymandelaldehyde + NADP+ + H2O <=> 3,4-Dihydroxymandelate + NADPH + H+ (R04883, EC 1.2.1.5). Catalysed by aldehyde dehydrogenase (NAD(P)+): Aldh-III.
  L-Normetanephrine => 3-Methoxy-4-hydroxyphenylglycolaldehyde. L-Normetanephrine + H2O + Oxygen <=> 3-Methoxy-4-hydroxyphenylglycolaldehyde + Ammonia + Hydrogen peroxide (R04893, EC 1.4.3.4). Catalysed by monoamine oxidase: shps.
  3-Methoxy-4-hydroxyphenylglycolaldehyde => 3-Methoxy-4-hydroxymandelate. 3-Methoxy-4-hydroxyphenylglycolaldehyde + NAD+ + H2O <=> 3-Methoxy-4-hydroxymandelate + NADH + H+ (R04891, EC 1.2.1.5). Catalysed by aldehyde dehydrogenase (NAD(P)+): Aldh-III.
  3-Methoxy-4-hydroxyphenylglycolaldehyde => 3-Methoxy-4-hydroxymandelate. 3-Methoxy-4-hydroxyphenylglycolaldehyde + NADP+ + H2O <=> 3-Methoxy-4-hydroxymandelate + NADPH + H+ (R04892, EC 1.2.1.5). Catalysed by aldehyde dehydrogenase (NAD(P)+): Aldh-III.
  L-Adrenaline => 3,4-Dihydroxymandelaldehyde. L-Adrenaline + H2O + Oxygen <=> 3,4-Dihydroxymandelaldehyde + Methylamine + Hydrogen peroxide (R02919, EC 1.4.3.4). Catalysed by monoamine oxidase: shps.
  L-Metanephrine => 3-Methoxy-4-hydroxyphenylglycolaldehyde. L-Metanephrine + H2O + Oxygen <=> 3-Methoxy-4-hydroxyphenylglycolaldehyde + Hydrogen peroxide + Methylamine (R04894, EC 1.4.3.4). Catalysed by monoamine oxidase: shps.
  3,4-Dihydroxyphenylethyleneglycol <=> 3,4-Dihydroxymandelaldehyde. 3,4-Dihydroxyphenylethyleneglycol + NAD+ <=> 3,4-Dihydroxymandelaldehyde + NADH + H+ (R04880, EC 1.1.1.1). Catalysed by alcohol dehydrogenase: 101450497, 101453058, 101453242, 101454300, 101454481; S-(hydroxymethyl)glutathione dehydrogenase / alcohol dehydrogenase: Fdh (101450875).

Other genes on the map
  Tdc2 (101461091): tyrosine decarboxylase [K22329; EC 4.1.1.25]

The pathway described above: Tyrosine metabolism - Ceratitis capitata (Mediterranean fruit fly)
KEGG pathway ccat00350
Class: Metabolism > Amino acid metabolism

Modules complete in this genome
  Tyrosine degradation, tyrosine => homogentisate (M00044)
